Lipopolysaccharide biosynthesis - Acinetobacter dispersus
KEGG pathway ads00540
Organism: Acinetobacter dispersus (Prokaryotes > Bacteria > other Gammaproteobacteria > Acinetobacter)
Genes are placed on KEGG's reference pathway by orthology. The organism may not use every step.
Only part of this genome's gene assignments is listed here.
Class: Metabolism > Glycan biosynthesis and metabolism

KDO2-lipid A biosynthesis, Raetz pathway, LpxL-LpxM type (module M00060, partly present):
1) UDP-N-acetyl-alpha-D-glucosamine => UDP-3-O-(3-hydroxytetradecanoyl)-N-acetylglucosamine. (3R)-3-Hydroxytetradecanoyl-[acyl-carrier protein] + UDP-N-acetyl-alpha-D-glucosamine <=> Acyl-carrier protein + UDP-3-O-(3-hydroxytetradecanoyl)-N-acetylglucosamine (R04567, EC 2.3.1.129). Catalysed by UDP-N-acetylglucosamine acyltransferase: lpxA (FPL17_06035).
2) UDP-3-O-(3-hydroxytetradecanoyl)-N-acetylglucosamine => UDP-3-O-(3-hydroxytetradecanoyl)-D-glucosamine. UDP-3-O-(3-hydroxytetradecanoyl)-N-acetylglucosamine + H2O <=> UDP-3-O-(3-hydroxytetradecanoyl)-D-glucosamine + Acetate (R04587, EC 3.5.1.108). Catalysed by UDP-3-O-[3-hydroxymyristoyl] N-acetylglucosamine deacetylase: FPL17_15135.
3) UDP-3-O-(3-hydroxytetradecanoyl)-D-glucosamine => UDP-2,3-bis(3-hydroxytetradecanoyl)glucosamine. UDP-3-O-(3-hydroxytetradecanoyl)-D-glucosamine + (3R)-3-Hydroxytetradecanoyl-[acyl-carrier protein] <=> UDP-2,3-bis(3-hydroxytetradecanoyl)glucosamine + Acyl-carrier protein (R04550, EC 2.3.1.191). Catalysed by UDP-3-O-[3-hydroxymyristoyl] glucosamine N-acyltransferase: lpxD (FPL17_06045).
4) UDP-2,3-bis(3-hydroxytetradecanoyl)glucosamine => Lipid X. UDP-2,3-bis(3-hydroxytetradecanoyl)glucosamine + H2O <=> UMP + Lipid X (R04549, EC 3.6.1.54). Catalysed by UDP-2,3-diacylglucosamine hydrolase: FPL17_07645.
5) UDP-2,3-bis(3-hydroxytetradecanoyl)glucosamine + Lipid X => Lipid A disaccharide. UDP-2,3-bis(3-hydroxytetradecanoyl)glucosamine + Lipid X <=> UDP + Lipid A disaccharide (R04606, EC 2.4.1.182). Catalysed by lipid-A-disaccharide synthase: lpxB (FPL17_05710).
6) Lipid A disaccharide => 2,3,2'3'-Tetrakis(3-hydroxytetradecanoyl)-D-glucosaminyl-1,6-beta-D-glucosamine 1,4'-bisphosphate. ATP + Lipid A disaccharide <=> ADP + 2,3,2'3'-Tetrakis(3-hydroxytetradecanoyl)-D-glucosaminyl-1,6-beta-D-glucosamine 1,4'-bisphosphate (R04657, EC 2.7.1.130). Catalysed by tetraacyldisaccharide 4'-kinase: FPL17_04195.
7) 2,3,2'3'-Tetrakis(3-hydroxytetradecanoyl)-D-glucosaminyl-1,6-beta-D-glucosamine 1,4'-bisphosphate => 3-Deoxy-D-manno-octulosonyl-lipid IV(A). 2,3,2'3'-Tetrakis(3-hydroxytetradecanoyl)-D-glucosaminyl-1,6-beta-D-glucosamine 1,4'-bisphosphate + CMP-3-deoxy-D-manno-octulosonate <=> 3-Deoxy-D-manno-octulosonyl-lipid IV(A) + CMP (R04658, EC 2.4.99.12). Catalysed by 3-deoxy-D-manno-octulosonic-acid transferase: FPL17_15225.
8) 3-Deoxy-D-manno-octulosonyl-lipid IV(A) => KDO2-lipid IVA. 3-Deoxy-D-manno-octulosonyl-lipid IV(A) + CMP-3-deoxy-D-manno-octulosonate <=> KDO2-lipid IVA + CMP (R05074, EC 2.4.99.13). Catalysed by 3-deoxy-D-manno-octulosonic-acid transferase: FPL17_15225.
9) KDO2-lipid IVA => Lauroyl-KDO2-lipid IV(A). Dodecanoyl-[acyl-carrier protein] + KDO2-lipid IVA <=> Lauroyl-KDO2-lipid IV(A) + Acyl-carrier protein (R05146, EC 2.3.1.241). Catalysed by Kdo2-lipid IVA lauroyltransferase/acyltransferase: FPL17_05155, FPL17_08400, FPL17_11995, FPL17_17655.
10) Lauroyl-KDO2-lipid IV(A) => KDO2-lipid A. Reaction R05075.

Further reactions:
- 1-Dephospho-KDO2-lipid A => 1-PEtN-KDO2-lipid A. Phosphatidylethanolamine + 1-Dephospho-KDO2-lipid A <=> Diacylglycerol + 1-PEtN-KDO2-lipid A (R12202, EC 2.7.8.43). Catalysed by lipid A ethanolaminephosphotransferase: FPL17_18525.
- KDO2-lipid A => KDO2-lipid A 1-(2-aminoethyl diphosphate). Phosphatidylethanolamine + KDO2-lipid A <=> Diacylglycerol + KDO2-lipid A 1-(2-aminoethyl diphosphate) (R11555, EC 2.7.8.43). Catalysed by lipid A ethanolaminephosphotransferase: FPL17_18525.
- KDO2-lipid A 1-(2-aminoethyl diphosphate) => KDO2-lipid A 1,4'-bis(2-aminoethyl diphosphate). Phosphatidylethanolamine + KDO2-lipid A 1-(2-aminoethyl diphosphate) <=> Diacylglycerol + KDO2-lipid A 1,4'-bis(2-aminoethyl diphosphate) (R11557, EC 2.7.8.43). Catalysed by lipid A ethanolaminephosphotransferase: FPL17_18525.
- KDO2-lipid A => (S)-2-Hydroxymyristate-modified lipid A. KDO2-lipid A + 2-Oxoglutarate + Oxygen <=> (S)-2-Hydroxymyristate-modified lipid A + Succinate + CO2 (R12210, EC 1.14.11.-). Catalysed by beta-hydroxylase: lpxO (FPL17_12670), lpxO (FPL17_17875).
- Octadecanoyl-[acyl-carrier protein] + H. pylori KDO2-lipid IVA <=> Stearoyl-KDO2-lipid IVA + Acyl-carrier protein (R12193, EC 2.3.1.-). Catalysed by Kdo2-lipid IVA lauroyltransferase/acyltransferase: FPL17_05155, FPL17_08400, FPL17_11995, FPL17_17655.
- 3-Deoxy-D-manno-octulosonyl-lipid IV(A) + CMP-3-deoxy-D-manno-octulosonate <=> Di[3-deoxy-D-manno-octulosonyl]-lipid IV(A) + CMP (R06285, EC 2.4.99.13). Catalysed by 3-deoxy-D-manno-octulosonic-acid transferase: FPL17_15225.
